Polypeptide chain elongation in Chitinasiproducens palmae

Class: Protein biosynthesis. Proteins placed by automatic annotation (unreviewed entries).

Other members. Genes: efp (SAMN05216551_11496, A0A1H2PUV8)
